heptaprenyl diphosphate biosynthesis

Organism: Arabidopsis halleri
Source: AhalleriCyc enzyme list, placed on PMN pathways by enzyme name (computationally predicted pathway/genome database)

Identifier: PWY-5807
Pathway class: All-trans Polyprenyl Diphosphate Biosynthesis
Linked pathways: (2E,6E)-farnesyl diphosphate -> trans, trans-farnesyl diphosphate biosynthesis
Evidence in the reference record: computational

Summary (from the reference record of this pathway):
In this pathway multiple units of isopentenyl diphosphate (IPP) undergo a series of polymerizations to form a polyisoprenoid chain.

The sequential addition of isoprenyl units to (2E,6E)-farnesyl diphosphate is performed by polyprenyl diphosphate synthase enzymes such as the Escherichia coli enzyme octaprenyl diphosphate synthase.

Additional isoprenoid units are added to a maximal length that is determined by the specific enzyme. Most organisms generate polyprenyl chains of predominantly one length. Once completed, the polyprenyl chain is incorporated into other molecules, such as quinones. The enzyme that attaches the polyprenyl chain to the quinone precursor molecule does not have a preference towards a particular length. Thus, the length of the polyprenyl chain in the mature quinone molecule is determined by the predominant polyprenyl diphosphate synthase enzyme of the organism.

In most organisms there is one type of a predominant quinone, with a specific polyprenyl chain length. However, most organisms also have minor amounts of quinones with a different polyprenyl chain length.

Organisms whose main quinone contains a chain of 7 isoprenyl units include some Gram-negative bacteria (for example, the gliding bacterium Flexibacter elegans and the phototroph Allochromatium vinosum strain D), but mostly Gram-positive bacteria, such as many members of the Bacillus, Staphylococcus and Listeria genera. For a review detailing the polyprenyl chain length in different bacteria, see [PMID 7022156].

Reactions in order:
1. (2E,6E)-farnesyl diphosphate + 4 3-methylbut-3-en-1-yl diphosphate => all-trans-heptaprenyl diphosphate + 4 diphosphate (EC 2.5.1.30; TRANS-HEXAPRENYLTRANSTRANSFERASE-RXN)
   enzyme: heptaprenyl diphosphate synthase, encoded by Ah1G19760, Ah2G30920, Ah8G25190, Ah8G25200

Genes (4): Ah1G19760, Ah2G30920, Ah8G25190, Ah8G25200
